AGORA2 Bacteroides clarus ERR2230074: genome-scale metabolic model of Bacteroides clarus ERR2230074 (version 2.01)
AGORA2 reconstructs the metabolism of human-associated microbes: drafts from KBase/ModelSEED refined with the DEMETER pipeline (Heinken et al. 2023, PMID 36658342).

The model has 1239 reactions, 1152 metabolites and 600 genes. Metabolites by compartment: cytosol 902, extracellular space 125, periplasm 125.

Subsystems (reactions, genes):
- Transport, periplasmatic: 250, 0
- Exchange/demand reaction: 133, 99
- Glycerophospholipid metabolism: 128, 22
- Fatty acid synthesis: 102, 9
- Nucleotide interconversion: 50, 30
- Lipopolysaccharide biosynthesis: 30, 11
- Cell wall biosynthesis: 29, 16
- Folate metabolism: 25, 22
- Glycolysis/gluconeogenesis: 23, 25
- Valine, leucine, and isoleucine metabolism: 22, 11
- Vitamin B12 metabolism: 21, 11
- Peptide metabolism: 18, 4
- Pentose phosphate pathway: 18, 18
- Citric acid cycle: 16, 14
- Glycine, serine, alanine, and threonine metabolism: 16, 18
- Arginine and proline metabolism: 15, 16
- Aminosugar metabolism: 15, 28
- Methionine and cysteine metabolism: 15, 18
- NAD metabolism: 15, 13
- Starch and sucrose metabolism: 13, 17
- Ubiquinone and other terpenoid-quinone biosynthesis: 13, 0
- Histidine metabolism: 13, 11
- Terpenoid backbone biosynthesis: 13, 8
- Fructose and mannose metabolism: 13, 18
- Pyruvate metabolism: 12, 11
- Purine synthesis: 12, 12
- Vitamin B2 metabolism: 12, 11
- Pyrimidine synthesis: 12, 19
- Phenylalanine metabolism: 12, 11
- Vitamin B6 metabolism: 10, 7
- Pentose and glucuronate interconversions: 10, 14
- CoA synthesis: 10, 9
- Alanine and aspartate metabolism: 10, 12
- Reactions with no subsystem: 10, 2
- Purine catabolism: 9, 9
- Tryptophan metabolism: 9, 7
- Pyrimidine catabolism: 9, 7
- Thiamine metabolism: 8, 8
- Glutamate metabolism: 7, 11
- Propanoate metabolism: 6, 11
- Galactose metabolism: 5, 13
- Plant polysaccharide degradation: 5, 3
- Lysine metabolism: 4, 3
- Nucleotide salvage pathway: 4, 3
- Biotin metabolism: 4, 6
- Cholesterol metabolism: 4, 3
- Inositol phosphate metabolism: 4, 2
- Unassigned: 4, 7
- Fatty acid oxidation: 3, 4
- Urea cycle: 3, 2
- Butanoate metabolism: 3, 5
- Transport, extracellular: 3, 0
- Tyrosine metabolism: 3, 6
- Glutathione metabolism: 2, 4
- Nucleotide sugar metabolism: 2, 2
- Glyoxylate and dicarboxylate metabolism: 2, 3
- Oxidative phosphorylation: 2, 0
- Others: 2, 3
- Sulfur metabolism: 2, 3
- ROS detoxification: 2, 3
- Aminobenzoate degradation: 1, 3
- Phosphonate and phosphinate metabolism: 1, 1
- Beta-alanine metabolism: 1, 1
- Benzoate degradation: 1, 1
- Heme synthesis: 1, 1
- tRNA Charging: 1, 1
- Tetrahydrobiopterin metabolism: 1, 1
- Miscellaneous: 1, 1
- Drug metabolism: 1, 0
- Squalene and cholesterol synthesis: 1, 2
- Aminophosphonate metabolism: 1, 1
- Lipoate metabolism: 1, 1